ADP-L-glycero-beta-D-manno-heptose biosynthesis in Runella defluvii

Class: Nucleotide-sugar biosynthesis. Proteins placed by automatic annotation (unreviewed entries).

Sub-pathway: ADP-L-glycero-beta-D-manno-heptose from D-glycero-beta-D-manno-heptose 7-phosphate
Step 4 of 4: ADP-glyceromanno-heptose 6-epimerase (EC 5.1.3.20). Genes: hldD (FHS57_001044, A0A7W5ZH35)
  ADP-D-glycero-beta-D-manno-heptose = ADP-L-glycero-beta-D-manno-heptose [RHEA:17577]
